# Gbp6-ps3
Organism: Rattus norvegicus (translated from human by orthology)
Evidence: text mining, prediction, high-throughput screens or automatic expansion of pathway diagrams; not curated as such by hand
Identifier: A0A8I5YC51

Text-mined or predicted regulation:
1. Transcription factors without a cited paper, each regulates transcription of Gbp6-ps3: A0A8I5ZMQ8, Foxa1 [PAZAR, DoRothEA confidence D]; Batf [ENCODE-distal]